Organism: Carpinus fangiana
Source: MapMan bin assignment (PLAZA 5.0)

Monoacylglycerol (3):
Cfa005912, Cfa000390, Cfa018588

Subgroup 2 (12):
Cfa003449, Cfa004027, Cfa004588, Cfa005536, Cfa014306, Cfa014333, Cfa016735, Cfa018084, Cfa018085, Cfa021456, Cfa026344, Cfa027124

MapMan bin: Lipid metabolism > lipid degradation > triacylglycerol lipase activities
Identifier: 5.7.1
Parent bin: Lipid metabolism > lipid degradation
Child terms with annotated genes: Lipid metabolism > lipid degradation > triacylglycerol lipase activities > monoacylglycerol lipase (3); Lipid metabolism > lipid degradation > triacylglycerol lipase activities > diacyl-/triacylglycerol lipase activities (12)
